A KEGG organism pathway
Organism: Rhodocyclaceae bacterium Thauera-like (Prokaryotes > Bacteria > Betaproteobacteria > unclassified Rhodocyclaceae)
The steps and any description are KEGG's general ones. This genome's genes are matched to them by orthology.

Genes
- B4966_09995: 30S ribosomal protein S1 [K02945]
- B4966_07795: 30S ribosomal protein S2 [K02967]
- B4966_02270: 30S ribosomal protein S3 [K02982]
- B4966_02365: 30S ribosomal protein S4 [K02986]
- B4966_14075: 30S ribosomal protein S4 [K02986]
- B4966_02325: 30S ribosomal protein S5 [K02988]
- B4966_13240: 30S ribosomal protein S6 [K02990]
- B4966_02220: 30S ribosomal protein S7 [K02992]
- B4966_02310: 30S ribosomal protein S8 [K02994]
- B4966_04020: 30S ribosomal protein S9 [K02996]
- B4966_02235: 30S ribosomal protein S10 [K02946]
- B4966_02360: 30S ribosomal protein S11 [K02948]
- B4966_02215: 30S ribosomal protein S12 [K02950]
- B4966_02355: 30S ribosomal protein S13 [K02952]
- B4966_02305: 30S ribosomal protein S14 [K02954]
- B4966_05685: 30S ribosomal protein S15 [K02956]
- B4966_08375: 30S ribosomal protein S16 [K02959]
- B4966_02285: 30S ribosomal protein S17 [K02961]
- B4966_13230: 30S ribosomal protein S18 [K02963]
- B4966_02260: 30S ribosomal protein S19 [K02965]
- B4966_06410: 30S ribosomal protein S20 [K02968]
- B4966_12700: 30S ribosomal protein S21 [K02970]
- B4966_02190: 50S ribosomal protein L1 [K02863]
- B4966_02255: 50S ribosomal protein L2 [K02886]
- B4966_02240: 50S ribosomal protein L3 [K02906]
- B4966_02245: 50S ribosomal protein L4 [K02926]
- B4966_02300: 50S ribosomal protein L5 [K02931]
- B4966_02315: 50S ribosomal protein L6 [K02933]
- B4966_02200: 50S ribosomal protein L7/L12 [K02935]
- B4966_13225: 50S ribosomal protein L9 [K02939]
- B4966_02195: 50S ribosomal protein L10 [K02864]
- B4966_02185: 50S ribosomal protein L11 [K02867]
- B4966_04015: 50S ribosomal protein L13 [K02871]
- B4966_02290: 50S ribosomal protein L14 [K02874]
- B4966_02335: 50S ribosomal protein L15 [K02876]
- B4966_02275: 50S ribosomal protein L16 [K02878]
- B4966_02375: 50S ribosomal protein L17 [K02879]
- B4966_02320: 50S ribosomal protein L18 [K02881]
- B4966_08390: 50S ribosomal protein L19 [K02884]
- B4966_09930: 50S ribosomal protein L20 [K02887]
- B4966_05135: 50S ribosomal protein L21 [K02888]
- B4966_02265: 50S ribosomal protein L22 [K02890]
- B4966_02250: 50S ribosomal protein L23 [K02892]
- B4966_02295: 50S ribosomal protein L24 [K02895]
- B4966_02780: 50S ribosomal protein L25/general stress protein Ctc [K02897]
- B4966_05130: 50S ribosomal protein L27 [K02899]
- B4966_03565: 50S ribosomal protein L28 [K02902]
- B4966_02280: 50S ribosomal protein L29 [K02904]
- B4966_02330: 50S ribosomal protein L30 [K02907]
- B4966_08965: 50S ribosomal protein L31 [K02909]
- B4966_05855: 50S ribosomal protein L32 [K02911]
- B4966_03560: 50S ribosomal protein L33 [K02913]
- B4966_15200: 50S ribosomal protein L34 [K02914]
- B4966_09935: 50S ribosomal protein L35 [K02916]
- B4966_02350: 50S ribosomal protein L36 [K02919]
- B4966_04045: 16S ribosomal RNA [K01977]
- B4966_13070: 23S ribosomal RNA [K01980]
- rrf (B4966_04065): 5S ribosomal RNA [K01985]

The pathway described above: Ribosome - Rhodocyclaceae bacterium Thauera-like
KEGG pathway rbh03010
Class: Genetic Information Processing > Translation
